# Lipoic acid metabolism - Acidilutibacter cellobiosedens
KEGG pathway spoa00785
Organism: Acidilutibacter cellobiosedens (Prokaryotes > Bacteria > other Bacillota > Acidilutibacter)
The steps and any description are KEGG's general ones. This genome's genes are matched to them by orthology.
Class: Metabolism > Metabolism of cofactors and vitamins

[Glycine cleavage system (module M00621, complete in this genome)]
(1) Glycine + Lipoylprotein <=> [Protein]-S8-aminomethyldihydrolipoyllysine + CO2 (R03425, EC 1.4.4.2). Catalysed by glycine cleavage system P protein (glycine dehydrogenase) subunit 1: EQM13_05115, EQM13_02500; glycine cleavage system P protein (glycine dehydrogenase) subunit 2: EQM13_05120, EQM13_02505.
(2) [Protein]-S8-aminomethyldihydrolipoyllysine + Tetrahydrofolate <=> Dihydrolipoylprotein + 5,10-Methylenetetrahydrofolate + Ammonia (R04125, EC 2.1.2.10). Catalysed by glycine cleavage system T protein (aminomethyltransferase): gcvT (EQM13_02490).
(3) Dihydrolipoylprotein <=> Lipoylprotein. Dihydrolipoylprotein + NAD+ <=> Lipoylprotein + NADH + H+ (R03815, EC 1.8.1.4). Catalysed by dihydrolipoyl dehydrogenase: lpdA (EQM13_01765), lpdA (EQM13_14650), lpdA (EQM13_02510).
(4) From the substrate of step 2: Glycine + Tetrahydrofolate => Ammonia + 5,10-Methylenetetrahydrofolate. Glycine + Tetrahydrofolate + NAD+ <=> 5,10-Methylenetetrahydrofolate + Ammonia + CO2 + NADH + H+ (R01221, EC 1.4.1.27). Catalysed by glycine cleavage system P protein (glycine dehydrogenase) subunit 1: EQM13_05115, EQM13_02500; glycine cleavage system P protein (glycine dehydrogenase) subunit 2: EQM13_05120, EQM13_02505; dihydrolipoyl dehydrogenase: lpdA; glycine cleavage system T protein (aminomethyltransferase): gcvT; glycine cleavage system H protein: gcvH (EQM13_02495).

[Lipoic acid biosynthesis, plants and bacteria, octanoyl-ACP => dihydrolipoyl-E2/H (module M00881, partly present)]
(1) Octanoyl-[acp] => [Lipoyl-carrier protein E2]-N6-octanoyl-L-lysine. Reaction R12427. No gene is listed for this step.
(2) [Lipoyl-carrier protein E2]-N6-octanoyl-L-lysine => Enzyme N6-(dihydrolipoyl)lysine. [Lipoyl-carrier protein E2]-N6-octanoyl-L-lysine + [Fe-S] cluster scaffold protein carrying a [4Fe-4S]2+ cluster + 2 S-Adenosyl-L-methionine + 2 Reduced [2Fe-2S] ferredoxin + 8 H+ <=> Enzyme N6-(dihydrolipoyl)lysine + [Fe-S] cluster scaffold protein + 2 Hydrogen sulfide + 4 Fe2+ + 2 L-Methionine + 2 5'-Deoxyadenosine + 2 Oxidized [2Fe-2S] ferredoxin (R12423, EC 2.8.1.8). Catalysed by lipoyl synthase: lipA (EQM13_05165).
(3) From the substrate of step 1: Octanoyl-[acp] => [Glycine cleavage system H]-N6-octanoyl-L-lysine. Reaction R12428. No gene is listed for this step.
(4) [Glycine cleavage system H]-N6-octanoyl-L-lysine => Dihydrolipoylprotein. [Glycine cleavage system H]-N6-octanoyl-L-lysine + [Fe-S] cluster scaffold protein carrying a [4Fe-4S]2+ cluster + 2 S-Adenosyl-L-methionine + 2 Reduced [2Fe-2S] ferredoxin + 8 H+ <=> Dihydrolipoylprotein + [Fe-S] cluster scaffold protein + 2 Hydrogen sulfide + 4 Fe2+ + 2 L-Methionine + 2 5'-Deoxyadenosine + 2 Oxidized [2Fe-2S] ferredoxin (R12424, EC 2.8.1.8). Catalysed by lipoyl synthase: lipA.

[Further reactions]
[Dihydrolipoyllysine-residue acetyltransferase] S-acetyldihydrolipoyllysine => Acetyl-CoA + Enzyme N6-(dihydrolipoyl)lysine. Acetyl-CoA + Enzyme N6-(dihydrolipoyl)lysine <=> CoA + [Dihydrolipoyllysine-residue acetyltransferase] S-acetyldihydrolipoyllysine (R02569, EC 2.3.1.12). Catalysed by pyruvate dehydrogenase E2 component (dihydrolipoyllysine-residue acetyltransferase): EQM13_01760, EQM13_14655.
Enzyme N6-(dihydrolipoyl)lysine <=> Enzyme N6-(lipoyl)lysine. Enzyme N6-(dihydrolipoyl)lysine + NAD+ <=> Enzyme N6-(lipoyl)lysine + NADH + H+ (R07618, EC 1.8.1.4). Catalysed by dihydrolipoyl dehydrogenase: lpdA.
(R)-Lipoate => Lipoyl-AMP. ATP + (R)-Lipoate <=> Diphosphate + Lipoyl-AMP (R07770, EC 6.3.1.20). Catalysed by lipoate---protein ligase: EQM13_12050.
Octanoic acid => [Lipoyl-carrier protein E2]-N6-octanoyl-L-lysine. ATP + Octanoic acid + Lipoyl-carrier protein E2 <=> [Lipoyl-carrier protein E2]-N6-octanoyl-L-lysine + AMP + Diphosphate (R12429, EC 6.3.1.20). Catalysed by lipoate---protein ligase: EQM13_12050.
(R)-Lipoate => Lipoylprotein. ATP + (R)-Lipoate + Glycine cleavage system H <=> Lipoylprotein + AMP + Diphosphate (R12433, EC 6.3.1.20). Catalysed by lipoate---protein ligase: EQM13_12050.
Dihydrolipoate => Dihydrolipoyl-AMP. ATP + Dihydrolipoate <=> Dihydrolipoyl-AMP + Diphosphate (R12434). Catalysed by lipoate---protein ligase: EQM13_12050.
(R)-Lipoate => Enzyme N6-(lipoyl)lysine. ATP + (R)-Lipoate + Lipoyl-carrier protein E2 <=> Enzyme N6-(lipoyl)lysine + AMP + Diphosphate (R12449, EC 6.3.1.20). Catalysed by lipoate---protein ligase: EQM13_12050.

[Modules complete in this genome]
Glycine cleavage system (M00621)
Pyruvate oxidation, pyruvate => acetyl-CoA (M00307)
